EMBL GEMs Caulobacter henricii CF287: Vitamins and Cofactor Biosynthesis
Organism: Caulobacter henricii CF287
6 reactions and 4 genes.
The model file names no subsystems; reactions are grouped by the subsystem or pathway that their identifiers have in BiGG, VMH, KEGG or MetaCyc, so a group may be only a fragment of its pathway.

reaction | equation | compartment | EC | gene rule | PMID
ACPS: Acyl Carrier Protein Synthase | CoA + H2O → 2 H+ + Pantetheine 4'-phosphate + Adenosine 3',5'-bisphosphate | cytosol | 3.6.1.- | WP_035072018.1 | -
CPPPGOAN2: Oxygen Independent coproporphyrinogen-III oxidase | 2 S-Adenosyl-L-methionine + Coproporphyrinogen III + 2 NADPH + 2 Ferredoxin (oxidized form 4:2) → 2 CO2 + 2 5'-Deoxyadenosine + 2 H+ + 2 L-Methionine + 2 NADP+ + Protoporphyrinogen IX + 2 Ferredoxin (reduced form 4:2) | cytosol | - | WP_035077979.1 | -
HMPK2: Hydroxymethylpyrimidine kinase (CTP) | 4-Amino-5-hydroxymethyl-2-methylpyrimidine + CTP → 4-Amino-2-methyl-5-phosphomethylpyrimidine + CDP + H+ | cytosol | - | WP_035071501.1 | -
HMPK3: Hydroxymethylpyrimidine kinase (UTP) | 4-Amino-5-hydroxymethyl-2-methylpyrimidine + UTP → 4-Amino-2-methyl-5-phosphomethylpyrimidine + H+ + UDP | cytosol | - | WP_035071501.1 | -
HMPK4: Hydroxymethylpyrimidine kinase (GTP) | 4-Amino-5-hydroxymethyl-2-methylpyrimidine + GTP → 4-Amino-2-methyl-5-phosphomethylpyrimidine + GDP + H+ | cytosol | - | WP_035071501.1 | -
PPNCL: Phosphopantothenate-cysteine ligase | D-4'-Phosphopantothenate + CTP + L-Cysteine → N-((R)-4-Phosphopantothenoyl)-L-cysteine + CDP + H+ + Phosphate | cytosol | 6.3.2.5 | WP_035081194.1 | -